MapMan bin: Photosynthesis > photophosphorylation > ATP synthase complex > membrane CF0 subcomplex > subunit b
Species: Beta vulgaris subsp. vulgaris
Database: MapMan bin assignment (MapMan store resource 534)
Identifier: 1.1.9.1.2
Parent bin: Photosynthesis > photophosphorylation > ATP synthase complex > membrane CF0 subcomplex

Genes assigned to this bin (2):
- alg63275.1
- bv4_094260_gpgr
